Base excision repair - Candidatus Nitrohelix vancouverensis
KEGG pathway nva03410
Organism: Candidatus Nitrohelix vancouverensis (Prokaryotes > Bacteria > Nitrospinota > Nitrohelix)
Derived from the reference map by orthology, which does not show that the pathway is active here.
Class: Genetic Information Processing > Replication and repair

Base excision repair (BER) is the predominant DNA damage repair pathway for the processing of small base lesions, derived from oxidation and alkylation damages. BER is normally defined as DNA repair initiated by lesion-specific DNA glycosylases and completed by either of the two sub-pathways: short-patch BER where only one nucleotide is replaced and long-patch BER where 2-13 nucleotides are replaced. Each sub-pathway of BER relies on the formation of protein complexes that assemble at the site of the DNA lesion and facilitate repair in a coordinated fashion. This process of complex formation appears to provide an increase in specificity and efficiency to the BER pathway, thereby facilitating the maintenance of genome integrity by preventing the accumulation of highly toxic repair intermediates.

Genes
G3M78_00050: DNA-3-methyladenine glycosylase II [K01247; EC 3.2.2.21]
recJ (G3M78_00095): single-stranded-DNA-specific exonuclease RecJ [K07462; EC 3.1.-.-]
mutY (G3M78_00380): A/G-specific adenine glycosylase [K03575; EC 3.2.2.31]
G3M78_01730: DNA-3-methyladenine glycosylase II [K01247; EC 3.2.2.21]
ligA (G3M78_08455): NAD-dependent DNA ligase LigA [K01972; EC 6.5.1.2]
polA (G3M78_10125): DNA polymerase I [K02335; EC 2.7.7.7]
nth (G3M78_11630): endonuclease III [K10773; EC 3.2.2.-, 4.2.99.18]
G3M78_12205: uracil-DNA glycosylase [K21929; EC 3.2.2.27]
G3M78_12345: endonuclease III [K10773; EC 3.2.2.-, 4.2.99.18]
mutM (G3M78_13080): bifunctional DNA-formamidopyrimidine glycosylase/DNA-(apurinic or apyrimidinic site) lyase [K10563; EC 3.2.2.23, 4.2.99.18]
xth (G3M78_14500): exodeoxyribonuclease III [K01142; EC 3.1.11.2]
